# Chromatin organisation > DNA methylation > RNA-independent DNA methylation > ASI1-AIPP1-EDM2 chromatin silencing regulator complex

Organism: Tarenaya hassleriana
Source: MapMan bin assignment (PLAZA 5.0)

Chromatin organisation > DNA methylation > RNA-independent DNA methylation > ASI1-AIPP1-EDM2 chromatin silencing regulator complex > component ASI1/IBM2 (1):
- THA.LOC104815541

Chromatin organisation > DNA methylation > RNA-independent DNA methylation > ASI1-AIPP1-EDM2 chromatin silencing regulator complex > component AIPP1/EDM3 (1):
THA.LOC104826203

Chromatin organisation > DNA methylation > RNA-independent DNA methylation > ASI1-AIPP1-EDM2 chromatin silencing regulator complex > component EDM2 (1):
THA.LOC104811641

Identifier: 12.5.2.5
Parent bin: Chromatin organisation > DNA methylation > RNA-independent DNA methylation
Child terms with annotated genes: Chromatin organisation > DNA methylation > RNA-independent DNA methylation > ASI1-AIPP1-EDM2 chromatin silencing regulator complex > component ASI1/IBM2 (1); Chromatin organisation > DNA methylation > RNA-independent DNA methylation > ASI1-AIPP1-EDM2 chromatin silencing regulator complex > component AIPP1/EDM3 (1); Chromatin organisation > DNA methylation > RNA-independent DNA methylation > ASI1-AIPP1-EDM2 chromatin silencing regulator complex > component EDM2 (1)
